Membrane Lipid Metabolism in Thermomicrobium roseum DSM 5159
Subsystem of EMBL GEMs Thermomicrobium roseum DSM 5159, a genome-scale metabolic model of Thermomicrobium roseum DSM 5159. It holds 51 reactions and 25 genes.
The model file names no subsystems; reactions are grouped by the subsystem or pathway that their identifiers have in BiGG, VMH, KEGG or MetaCyc, so a group may be only a fragment of its pathway.

- Butanoyl-CoA + Flavin adenine dinucleotide oxidized ⇌ Crotonoyl-CoA + Flavin adenine dinucleotide reduced in the cytosol. Acyl-CoA dehydrogenase (butanoyl-CoA) (EC 1.3.99.3), encoded by WP_012641453.1 or WP_041436008.1.
- (S)-3-Hydroxybutanoyl-CoA ⇌ Crotonoyl-CoA + H2O in the cytosol. 3-hydroxyacyl-CoA dehydratase (3-hydroxybutanoyl-CoA) (EC 4.2.1.55), encoded by WP_012641455.1 or WP_012642608.1 or WP_012642811.1 or WP_012643183.1 or WP_012643189.1 or WP_015922704.1 or WP_081433369.1.
- Flavin adenine dinucleotide oxidized + Hexanoyl-CoA (n-C6:0CoA) ⇌ Flavin adenine dinucleotide reduced + Trans-Hex-2-enoyl-CoA in the cytosol. Acyl-CoA dehydrogenase (hexanoyl-CoA) (EC 1.3.99.3), encoded by WP_012641453.1 or WP_041436008.1.
- (S)-3-Hydroxyhexanoyl-CoA ⇌ H2O + Trans-Hex-2-enoyl-CoA in the cytosol. 3-hydroxyacyl-CoA dehydratase (3-hydroxyhexanoyl-CoA) (EC 4.2.1.74), encoded by WP_012641455.1 or WP_012642608.1 or WP_012642811.1 or WP_012643183.1 or WP_012643189.1 or WP_015922704.1.
- Flavin adenine dinucleotide oxidized + Octanoyl-CoA (n-C8:0CoA) ⇌ Flavin adenine dinucleotide reduced + Trans-Oct-2-enoyl-CoA in the cytosol. Acyl-CoA dehydrogenase (octanoyl-CoA) (EC 1.3.99.3), encoded by WP_041436008.1.
- (S)-3-Hydroxyoctanoyl-CoA ⇌ H2O + Trans-Oct-2-enoyl-CoA in the cytosol. 3-hydroxyacyl-CoA dehydratase (3-hydroxyoctanoyl-CoA) (EC 4.2.1.74), encoded by WP_012641455.1 or WP_012642608.1 or WP_012642811.1 or WP_012643183.1 or WP_012643189.1 or WP_015922704.1.
- Decanoyl-CoA (n-C10:0CoA) + Flavin adenine dinucleotide oxidized ⇌ Trans-Dec-2-enoyl-CoA + Flavin adenine dinucleotide reduced in the cytosol. Acyl-CoA dehydrogenase (decanoyl-CoA) (EC 1.3.99.3), encoded by WP_041436008.1.
- (S)-3-Hydroxydecanoyl-CoA ⇌ Trans-Dec-2-enoyl-CoA + H2O in the cytosol. 3-hydroxyacyl-CoA dehydratase (3-hydroxydecanoyl-CoA) (EC 4.2.1.74), encoded by WP_012641455.1 or WP_012642608.1 or WP_012642811.1 or WP_012643183.1 or WP_012643189.1 or WP_015922704.1.
- Dodecanoyl-CoA (n-C12:0CoA) + Flavin adenine dinucleotide oxidized → Trans-Dodec-2-enoyl-CoA + Flavin adenine dinucleotide reduced in the cytosol. Acyl-CoA dehydrogenase (dodecanoyl-CoA) (EC 1.3.99.3), encoded by WP_041436008.1.
- (S)-3-Hydroxydodecanoyl-CoA ⇌ Trans-Dodec-2-enoyl-CoA + H2O in the cytosol. 3-hydroxyacyl-CoA dehydratase (3-hydroxydodecanoyl-CoA) (EC 4.2.1.74), encoded by WP_012641455.1 or WP_012642608.1 or WP_012642811.1 or WP_012643183.1 or WP_012643189.1 or WP_015922704.1.
- Flavin adenine dinucleotide oxidized + Tetradecanoyl-CoA (n-C14:0CoA) ⇌ Flavin adenine dinucleotide reduced + Trans-Tetradec-2-enoyl-CoA in the cytosol. Acyl-CoA dehydrogenase (tetradecanoyl-CoA) (EC 1.3.99.3), encoded by WP_041436008.1.
- Tetradecenoyl-CoA (n-C14:1CoA) ⇌ Trans-Tetradec-2-enoyl-CoA in the cytosol. 3-cis-2-trans-enoyl-CoA isomerase (EC 5.3.3.8), encoded by WP_012641455.1 or WP_012642811.1 or WP_012643183.1 or WP_015921994.1 or WP_015922704.1.
- (S)-3-Hydroxytetradecanoyl-CoA ⇌ H2O + Trans-Tetradec-2-enoyl-CoA in the cytosol. 3-hydroxyacyl-CoA dehydratase (3-hydroxytetradecanoyl-CoA) (EC 4.2.1.74), encoded by WP_012641455.1 or WP_012642608.1 or WP_012642811.1 or WP_012643183.1 or WP_012643189.1 or WP_015922704.1.
- Flavin adenine dinucleotide oxidized + Stearoyl-CoA (n-C18:0CoA) ⇌ Flavin adenine dinucleotide reduced + Trans-Octadec-2-enoyl-CoA in the cytosol. Acyl-CoA dehydrogenase (octadecanoyl-CoA), encoded by WP_041436008.1.
- Octadecenoyl-CoA (n-C18:1CoA) ⇌ Trans-Octadec-2-enoyl-CoA in the cytosol. 3-cis-2-trans-enoyl-CoA isomerase (EC 5.3.3.8), encoded by WP_012641455.1 or WP_012642811.1 or WP_012643183.1 or WP_015921994.1 or WP_015922704.1.
- (S)-3-Hydroxyoctadecanoyl-CoA ⇌ H2O + Trans-Octadec-2-enoyl-CoA in the cytosol. 3-hydroxyacyl-CoA dehydratase (3-hydroxyoctadecanoyl-CoA) (EC 4.2.1.134), encoded by WP_012641455.1 or WP_012642811.1 or WP_012643183.1 or WP_015922704.1.
- Hexadecenoyl-CoA (n-C16:1CoA) ⇌ Trans-Hexadec-2-enoyl-CoA in the cytosol. 3-cis-2-trans-enoyl-CoA isomerase (EC 5.3.3.8), encoded by WP_012641455.1 or WP_012642811.1 or WP_012643183.1 or WP_015921994.1 or WP_015922704.1.
- Flavin adenine dinucleotide oxidized + Palmitoyl-CoA (n-C16:0CoA) ⇌ Flavin adenine dinucleotide reduced + Trans-Hexadec-2-enoyl-CoA in the cytosol. Acyl-CoA dehydrogenase (hexadecanoyl-CoA) (EC 1.3.99.3), encoded by WP_041436008.1.
- (S)-3-Hydroxyhexadecanoyl-CoA ⇌ H2O + Trans-Hexadec-2-enoyl-CoA in the cytosol. 3-hydroxyacyl-CoA dehydratase (3-hydroxyhexadecanoyl-CoA) (EC 4.2.1.74), encoded by WP_012641455.1 or WP_012642608.1 or WP_012642811.1 or WP_012643183.1 or WP_012643189.1 or WP_015922704.1.
- Glycerol 3-phosphate + 0.14 Cis-hexadec-9-enoyl-[acyl-carrier protein] (n-C16:1) + 0.04 Myristoyl-ACP (n-C14:0ACP) + Cis-octadec-11-enoyl-[acyl-carrier protein] (n-C18:1) + 0.72 Palmitoyl-ACP (n-C16:0ACP) + 0.1 Cis-tetradec-7-enoyl-[acyl-carrier protein] (n-C14:1) → 2 Acyl carrier protein + 0.02 Phosphatidate (E.coli) in the cytosol. Phosphatidic acid synthase (Ecoli), no gene assigned.
- Acyl carrier protein + Acetyl-CoA ⇌ Acetyl-ACP + Coenzyme A in the cytosol. Acetyl-CoA ACP transacylase (EC 2.3.1.86), encoded by WP_012642981.1 or WP_015922568.1.
- Acetyl-ACP + H+ + Malonyl-[acyl-carrier protein] → Acyl carrier protein + Acetoacetyl-ACP + CO2 in the cytosol. Beta-ketoacyl-ACP synthase (EC 2.3.1.86), encoded by WP_012641931.1 or WP_012642981.1 or WP_015922568.1.
- Acyl carrier protein + Malonyl-CoA ⇌ Coenzyme A + Malonyl-[acyl-carrier protein] in the cytosol. Malonyl-CoA-ACP transacylase (EC 2.3.1.86), encoded by WP_041436042.1 or WP_041437679.1 or (WP_015922563.1 and WP_041436042.1) or (WP_015922563.1 and WP_041437679.1).
- Acetoacetyl-ACP + 14 H+ + 4 Malonyl-[acyl-carrier protein] + 10 Nicotinamide adenine dinucleotide phosphate - reduced → 4 Acyl carrier protein + 4 CO2 + Dodecanoyl-ACP (n-C12:0ACP) + 5 H2O + 10 Nicotinamide adenine dinucleotide phosphate in the cytosol. Fatty acid biosynthesis (n-C12:0), no gene assigned.
- Acetyl-CoA + H+ + Malonyl-[acyl-carrier protein] → Acetoacetyl-ACP + CO2 + Coenzyme A in the cytosol. Beta-ketoacyl-ACP synthase (2) (EC 2.3.1.180), encoded by WP_012642981.1 or WP_015922568.1.
- H+ + Malonyl-[acyl-carrier protein] → Acetyl-ACP + CO2 in the cytosol. Malonyl-ACP decarboxylase (EC 4.1.1.87), encoded by WP_012642981.1 or WP_015922568.1.
- CTP + H+ + 0.02 Phosphatidate (E.coli) ⇌ Diphosphate + 0.02 CDPdiacylglycerol (E coli) in the cytosol. CDP-Diacylglycerol synthetase (Ecoli), encoded by WP_015921965.1.
- L-Serine + 0.02 CDPdiacylglycerol (E coli) ⇌ CMP + H+ + 0.02 Phosphatidylserine (Ecoli) in the cytosol. Phosphatidylserine syntase (Ecoli), no gene assigned.
- H+ + 0.02 Phosphatidylserine (Ecoli) → CO2 + 0.02 Phosphatidylethanolamine (ecoli) in the cytosol. Phosphatidylserine decarboxylase (Ecoli) (EC 4.1.1.65), no gene assigned.
- 2 Acetyl-CoA ⇌ Acetoacetyl-CoA + Coenzyme A in the cytosol. Acetyl-CoA C-acetyltransferase (EC 2.3.1.9), encoded by WP_012642103.1.
- Acetoacetyl-CoA + H+ + Nicotinamide adenine dinucleotide - reduced ⇌ (S)-3-Hydroxybutanoyl-CoA + Nicotinamide adenine dinucleotide in the cytosol. 3-hydroxyacyl-CoA dehydrogenase (acetoacetyl-CoA) (EC 1.1.1.35), encoded by WP_012642608.1.
- (S)-3-Hydroxybutanoyl-CoA + Nicotinamide adenine dinucleotide → Acetoacetyl-CoA + H+ + Nicotinamide adenine dinucleotide - reduced in the cytosol. 3-hydroxyacyl-CoA dehydrogenase (acetoacetyl-CoA) (EC 1.1.1.35), encoded by WP_015921994.1.
- Acetyl-CoA + Butanoyl-CoA ⇌ 3-Oxohexanoyl-CoA + Coenzyme A in the cytosol. Acetyl-CoA C-acyltransferase (butanoyl-CoA) (r) (EC 2.3.1.9), encoded by WP_012642103.1.
- 3-Oxohexanoyl-CoA + H+ + Nicotinamide adenine dinucleotide - reduced ⇌ (S)-3-Hydroxyhexanoyl-CoA + Nicotinamide adenine dinucleotide in the cytosol. 3-hydroxyacyl-CoA dehydrogenase (3-oxohexanoyl-CoA) (EC 1.1.1.35), encoded by WP_012642608.1.
- (S)-3-Hydroxyhexanoyl-CoA + Nicotinamide adenine dinucleotide → 3-Oxohexanoyl-CoA + H+ + Nicotinamide adenine dinucleotide - reduced in the cytosol. 3-hydroxyacyl-CoA dehydrogenase (3-oxohexanoyl-CoA) (EC 1.1.1.35), encoded by WP_015921994.1.
- Acetyl-CoA + Octanoyl-CoA (n-C8:0CoA) ⇌ 3-Oxodecanoyl-CoA + Coenzyme A in the cytosol. Acetyl-CoA C-acyltransferase (octanoyl-CoA) (r) (EC 2.3.1.9), no gene assigned.
- 3-Oxodecanoyl-CoA + H+ + Nicotinamide adenine dinucleotide - reduced ⇌ (S)-3-Hydroxydecanoyl-CoA + Nicotinamide adenine dinucleotide in the cytosol. 3-hydroxyacyl-CoA dehydrogenase (3-oxodecanoyl-CoA) (EC 1.1.1.35), encoded by WP_012642608.1.
- (S)-3-Hydroxydecanoyl-CoA + Nicotinamide adenine dinucleotide → 3-Oxodecanoyl-CoA + H+ + Nicotinamide adenine dinucleotide - reduced in the cytosol. 3-hydroxyacyl-CoA dehydrogenase (3-oxodecanoyl-CoA) (EC 1.1.1.35), encoded by WP_015921994.1.
- Acetyl-CoA + Dodecanoyl-CoA (n-C12:0CoA) ⇌ 3-Oxotetradecanoyl-CoA + Coenzyme A in the cytosol. Acetyl-CoA C-acyltransferase (dodecanoyl-CoA) (r) (EC 2.3.1.9), no gene assigned.
- 3-Oxotetradecanoyl-CoA + H+ + Nicotinamide adenine dinucleotide - reduced ⇌ (S)-3-Hydroxytetradecanoyl-CoA + Nicotinamide adenine dinucleotide in the cytosol. 3-hydroxyacyl-CoA dehydrogenase (3-oxotetradecanoyl-CoA) (EC 1.1.1.35), encoded by WP_012642608.1.
- (S)-3-Hydroxytetradecanoyl-CoA + Nicotinamide adenine dinucleotide → 3-Oxotetradecanoyl-CoA + H+ + Nicotinamide adenine dinucleotide - reduced in the cytosol. 3-hydroxyacyl-CoA dehydrogenase (3-oxotetradecanoyl-CoA) (EC 1.1.1.35), encoded by WP_015921994.1.
- 3-Oxooctadecanoyl-CoA + Coenzyme A ⇌ Acetyl-CoA + Palmitoyl-CoA (n-C16:0CoA) in the cytosol. Acetyl-CoA acyltransferase (hexadecanoyl-CoA), (r), no gene assigned.
- Acetyl-CoA + ATP + Bicarbonate → ADP + H+ + Malonyl-CoA + Phosphate in the cytosol. Acetyl-CoA carboxylase (EC 6.4.1.2), encoded by (WP_012642653.1 and WP_015922211.1 and WP_041436914.1 and WP_081433403.1) or (WP_012642963.1 and WP_015922211.1 and WP_015922212.1 and WP_015922642.1) or (WP_015922211.1 and WP_015922212.1 and WP_015922642.1 and WP_041436914.1).
- 3-Oxooctanoyl-CoA + H+ + Nicotinamide adenine dinucleotide - reduced ⇌ (S)-3-Hydroxyoctanoyl-CoA + Nicotinamide adenine dinucleotide in the cytosol. 3-hydroxyacyl-CoA dehydrogenase (3-oxooctanoyl-CoA) (EC 1.1.1.35), encoded by WP_012642608.1.
- (S)-3-Hydroxyoctanoyl-CoA + Nicotinamide adenine dinucleotide → 3-Oxooctanoyl-CoA + H+ + Nicotinamide adenine dinucleotide - reduced in the cytosol. 3-hydroxyacyl-CoA dehydrogenase (3-oxooctanoyl-CoA) (EC 1.1.1.35), encoded by WP_015921994.1.
- 3-Oxododecanoyl-CoA + H+ + Nicotinamide adenine dinucleotide - reduced ⇌ (S)-3-Hydroxydodecanoyl-CoA + Nicotinamide adenine dinucleotide in the cytosol. 3-hydroxyacyl-CoA dehydrogenase (3-oxododecanoyl-CoA) (EC 1.1.1.35), encoded by WP_012642608.1.
- (S)-3-Hydroxydodecanoyl-CoA + Nicotinamide adenine dinucleotide → 3-Oxododecanoyl-CoA + H+ + Nicotinamide adenine dinucleotide - reduced in the cytosol. 3-hydroxyacyl-CoA dehydrogenase (3-oxododecanoyl-CoA) (EC 1.1.1.35), encoded by WP_015921994.1.
- 3-Oxohexadecanoyl-CoA + H+ + Nicotinamide adenine dinucleotide - reduced ⇌ (S)-3-Hydroxyhexadecanoyl-CoA + Nicotinamide adenine dinucleotide in the cytosol. 3-hydroxyacyl-CoA dehydrogenase (3-oxohexadecanoyl-CoA) (EC 1.1.1.35), encoded by WP_012642608.1.
- (S)-3-Hydroxyhexadecanoyl-CoA + Nicotinamide adenine dinucleotide → 3-Oxohexadecanoyl-CoA + H+ + Nicotinamide adenine dinucleotide - reduced in the cytosol. 3-hydroxyacyl-CoA dehydrogenase (3-oxohexadecanoyl-CoA) (EC 1.1.1.35), encoded by WP_015921994.1.
- 3-Oxooctadecanoyl-CoA + H+ + Nicotinamide adenine dinucleotide - reduced ⇌ (S)-3-Hydroxyoctadecanoyl-CoA + Nicotinamide adenine dinucleotide in the cytosol. 3-hydroxyacyl-CoA dehydrogenase (3-oxooctadecanoyl-CoA), peroxisomal (EC 1.1.1.35), no gene assigned.
- (S)-3-Hydroxyoctadecanoyl-CoA + Nicotinamide adenine dinucleotide → 3-Oxooctadecanoyl-CoA + H+ + Nicotinamide adenine dinucleotide - reduced in the cytosol. 3-hydroxyacyl-CoA dehydrogenase (3-oxooctadecanoyl-CoA) (EC 1.1.1.35), encoded by WP_015921994.1.